A KEGG organism pathway
Organism: Mycolicibacterium sp. HK-90 (Prokaryotes > Bacteria > Actinomycetota > Mycolicibacterium)
Genes are placed on KEGG's reference pathway by orthology. The organism may not use every step.

Reactions:
  D-Glucose 1-phosphate => dTDP-glucose. dTTP + D-Glucose 1-phosphate <=> Diphosphate + dTDP-glucose (R02328, EC 2.7.7.24). Catalysed by glucose-1-phosphate thymidylyltransferase: rfbA (QU592_00135).
  dTDP-glucose => dTDP-4-oxo-6-deoxy-D-glucose. dTDP-glucose <=> dTDP-4-oxo-6-deoxy-D-glucose + H2O (R06513, EC 4.2.1.46). Catalysed by dTDP-glucose 4,6-dehydratase: rfbB (QU592_07035).

The pathway described above: Acarbose and validamycin biosynthesis - Mycolicibacterium sp. HK-90
KEGG pathway myh00525
Class: Metabolism > Biosynthesis of other secondary metabolites
